One subsystem of AGORA2 Pseudomonas fluorescens Pf 5, a genome-scale metabolic model of Pseudomonas fluorescens Pf 5, version 2.01: 8 reactions and 13 genes.
Reactions are grouped by the subsystem they have in other AGORA2 strains.

- D-Fructose 1-phosphate <-> Dihydroxyacetone phosphate + D-Glyceraldehyde in the cytoplasm. D-Fructose 1-Phosphate D-Glyceraldehyde-3-Phosphate-Lyase (EC 4.1.2.13), encoded by PFL_RS29300.
- GDP + proton + D-Mannose 1-phosphate -> GDP-alpha-D-mannose(2-) + hydrogenphosphate in the cytoplasm. Mannose-1-Phosphate Guanylyltransferase (GDP) (EC 2.7.7.22), encoded by PFL_RS05145 or PFL_RS21355 or PFL_RS27795.
- GDP-alpha-D-mannose(2-) + Water + 2 Nicotinamide adenine dinucleotide <-> GDP-D-mannuronate + 3 proton + 2 Nicotinamide adenine dinucleotide - reduced in the cytoplasm. GDP-D-mannose:NAD+ 6-oxidoreductase (EC 1.1.1.132), encoded by PFL_RS05200.
- GDP-alpha-D-mannose(2-) -> GDP-4-dehydro-6-deoxy-alpha-D-mannose(2-) + Water in the cytoplasm. GDP-D-Mannose Dehydratase (EC 4.2.1.47), encoded by PFL_RS27835 or PFL_RS27830.
- D-Mannitol + Nicotinamide adenine dinucleotide <-> D-Fructose + proton + Nicotinamide adenine dinucleotide - reduced in the cytoplasm. D-mannitol dehydrogenase (EC 1.1.1.67, 1.1.1.11), encoded by PFL_RS15540.
- ATP + D-Fructose -> ADP + D-Fructose 6-phosphate + proton in the cytoplasm. Hexokinase (D-Fructose:ATP) (EC 2.7.1.1, 2.7.1.4), encoded by PFL_RS15550.
- D-Mannose 6-phosphate <-> D-Fructose 6-phosphate in the cytoplasm. Mannose-6-Phosphate Isomerase (EC 5.3.1.8), encoded by PFL_RS03065 or PFL_RS26395 or PFL_RS24940 or PFL_RS05145 or PFL_RS21355.
- D-Mannose 1-phosphate <-> D-Mannose 6-phosphate in the cytoplasm. Phosphomannomutase (EC 5.4.2.8), encoded by PFL_RS30690.

Subsystem: Fructose and mannose metabolism